Hormone signaling, transport, and metabolism

Organism: Echinochloa crus-galli
Source: Plant Reactome R-ECG-2744341

Inferred computationally, by protein orthology, from the curated rice pathway; names of forms and residue numbers follow that pathway's proteins.

Part of: Metabolism and regulation
Contains the pathways:
- Strigolactone biosynthesis (followed by: Strigolactone signaling)
- Strigolactone signaling
- IAA biosynthesis I
- IAA biosynthesis II
- IAA biosynthesis VI (via indole-3-acetamide)
- Brassinosteroid biosynthesis II
- Cytokinins 7-N-glucoside biosynthesis
- Cytokinins 9-N-glucoside biosynthesis
- Cytokinins-O-glucoside biosynthesis
- Jasmonic acid biosynthesis
- Jasmonic acid signaling
- GA12 biosynthesis
- Gibberellin biosynthesis I (non C-3, non C-13 hydroxylation)
- Gibberellin biosynthesis II (early C-3 hydroxylation)
- Gibberellin biosynthesis III (early C-13 hydroxylation)
- ABA biosynthesis and mediated signaling
- Abscisic acid homeostasis
- Ethylene biosynthesis and signaling
- Brassinosteroid signaling
- Gibberellin signaling
- Salicylic acid signaling
- Auxin signalling
- Auxin transport

Genes (sub-pathways included) (783): scaffold1.1034, scaffold1.1135, scaffold1.1330, scaffold1.166, scaffold1.1780, scaffold1.1789, scaffold1.290, scaffold1.317, scaffold1.321, scaffold1.448, scaffold1.493, scaffold1.543, scaffold1.55, scaffold1.57, scaffold1.628, scaffold10.278, scaffold10.374, scaffold10.626, scaffold10.868, scaffold100.128, scaffold102.95, scaffold104.329, scaffold104.420, scaffold104.429, scaffold104.89, scaffold105.160, scaffold106.299, scaffold108.198, scaffold108.355, scaffold108.356, scaffold108.397, scaffold108.52, scaffold108.7, scaffold109.24, scaffold109.360, scaffold109.73, scaffold11.155, scaffold110.136, scaffold110.137, scaffold110.321, scaffold110.332, scaffold110.64, scaffold110.87, scaffold111.203, scaffold111.295, scaffold111.62, scaffold111.64, scaffold112.268, scaffold112.297, scaffold113.183, scaffold113.211, scaffold113.30, scaffold113.80, scaffold114.181, scaffold114.54, scaffold114.56, scaffold116.141, scaffold116.173, scaffold116.67, scaffold116.97, scaffold117.192, scaffold118.199, scaffold118.301, scaffold119.205, scaffold12.10, scaffold12.160, scaffold12.30, scaffold12.421, scaffold12.493, scaffold12.515, scaffold12.516, scaffold120.156, scaffold120.21, scaffold120.215, scaffold120.250, scaffold120.292, scaffold120.374, scaffold121.220, scaffold122.158, scaffold122.175, scaffold124.121, scaffold124.280, scaffold125.49, scaffold125.70, scaffold126.21, scaffold128.6, scaffold129.188, scaffold13.1064, scaffold13.246, scaffold13.25, scaffold13.304, scaffold13.348, scaffold13.466, scaffold13.52, scaffold13.562, scaffold13.728, scaffold13.810, scaffold13.935, scaffold13.969, scaffold131.105, scaffold131.71, scaffold133.45, scaffold134.204, scaffold134.206, scaffold134.207, scaffold135.109, scaffold135.17, scaffold135.197, scaffold136.19, scaffold136.207, scaffold136.52, scaffold137.76, scaffold14.118, scaffold14.122, scaffold14.131, scaffold14.181, scaffold14.4, scaffold14.462, scaffold14.583, scaffold14.78, scaffold140.195, scaffold140.230, scaffold141.118, scaffold141.67, scaffold142.200, scaffold143.224, scaffold144.130, scaffold144.25, scaffold144.325, scaffold146.137, scaffold148.169, scaffold148.56, scaffold149.50, scaffold149.83, scaffold15.110, scaffold15.144, scaffold15.255, scaffold15.313, scaffold15.348, scaffold15.36, scaffold15.418, scaffold15.523, scaffold15.600, scaffold15.621, scaffold15.652, scaffold15.672, scaffold15.972, scaffold150.119, scaffold150.95, scaffold153.156, scaffold154.130, scaffold154.191, scaffold154.24, scaffold156.194, scaffold156.225, scaffold156.95, scaffold157.148, scaffold157.162, scaffold157.198, scaffold157.205, scaffold157.283, scaffold157.31, scaffold159.17, scaffold16.217, scaffold16.441, scaffold16.690, scaffold16.698, scaffold161.136, scaffold162.21, scaffold162.22, scaffold162.78, scaffold163.193, scaffold163.279, scaffold163.46, scaffold164.117, scaffold164.169, scaffold165.132, scaffold166.114, scaffold166.132, scaffold166.96, scaffold167.44, scaffold169.108, scaffold17.119, scaffold17.120, scaffold17.155, scaffold17.498, scaffold17.515, scaffold17.633, scaffold170.109, scaffold170.110, scaffold171.113, scaffold171.146, scaffold171.165, scaffold171.271, scaffold171.281, scaffold171.359, scaffold172.12, scaffold174.36, scaffold175.108, scaffold176.124, scaffold176.189, scaffold176.190, scaffold176.279, scaffold176.4, scaffold176.5, scaffold177.201, scaffold177.25, scaffold177.64, scaffold177.95, scaffold178.125, scaffold178.127, scaffold178.14, scaffold179.117, scaffold179.169, scaffold179.170, scaffold179.178, scaffold179.255, scaffold18.190, scaffold18.265, scaffold18.399, scaffold18.423, scaffold18.439, scaffold18.475, scaffold18.767, scaffold180.34, scaffold183.196, scaffold183.238, scaffold183.88, scaffold184.307, scaffold185.178, scaffold185.72, scaffold186.122, scaffold186.78, scaffold187.5, scaffold188.127, scaffold189.53, scaffold19.149, scaffold19.278, scaffold19.392, scaffold19.490, scaffold19.647, scaffold19.701, scaffold19.728, scaffold19.95, scaffold190.152, scaffold191.61, scaffold195.22, scaffold197.109, scaffold197.154, scaffold197.5, scaffold199.186, scaffold199.19, scaffold199.2, scaffold2.1294, scaffold2.20, scaffold2.469, scaffold2.533, scaffold2.579, scaffold2.63, scaffold2.658, scaffold2.902, scaffold20.122, scaffold20.18, scaffold20.227, scaffold20.260, scaffold20.351, scaffold20.472, scaffold20.5, scaffold20.707, scaffold20.709, scaffold20.844, scaffold20.895, scaffold20.939, scaffold200.190, scaffold200.79, scaffold205.144, scaffold207.63, scaffold209.16, scaffold21.4, scaffold21.8, scaffold210.163, scaffold211.107, scaffold214.59, scaffold214.94, scaffold215.151, scaffold219.39, scaffold219.96, scaffold22.226, scaffold22.401, scaffold22.426, scaffold22.449, scaffold22.484, scaffold221.126, scaffold221.44, scaffold223.11, scaffold223.14, scaffold225.190, scaffold226.108, scaffold226.159, scaffold226.174, scaffold229.88, scaffold23.276, scaffold23.31, scaffold23.330, scaffold23.343, scaffold23.346, scaffold231.91, scaffold232.127, scaffold232.27, scaffold233.2, scaffold236.90, scaffold237.67, scaffold24.168, scaffold24.327, scaffold24.329, scaffold24.85, scaffold240.4, scaffold241.59, scaffold242.34, scaffold242.95, scaffold244.11, scaffold246.120, scaffold246.126, scaffold246.49, scaffold25.153, scaffold25.166, scaffold25.337, scaffold25.498, scaffold25.577, scaffold25.687, scaffold25.8, scaffold253.191, scaffold253.88, scaffold257.77, scaffold258.145, scaffold258.41, scaffold26.157, scaffold26.159, scaffold26.331, scaffold26.457, scaffold26.474, scaffold26.551, scaffold260.40, scaffold260.82, scaffold261.28, scaffold261.79, scaffold262.156, scaffold262.169, scaffold262.57, scaffold263.15, scaffold263.19, scaffold263.20, scaffold269.119, scaffold27.182, scaffold27.183, scaffold27.221, scaffold27.468, scaffold27.568, scaffold270.19, scaffold270.25, scaffold270.27, scaffold272.104, scaffold272.8, scaffold274.51, scaffold275.39, scaffold275.78, scaffold28.130, scaffold28.143, scaffold28.147, scaffold28.150, scaffold28.49, scaffold28.615, scaffold28.620, scaffold28.655, scaffold28.70, scaffold284.101, scaffold284.49, scaffold286.10, scaffold288.13, scaffold288.36, scaffold29.118, scaffold29.119, scaffold29.334, scaffold29.673, scaffold29.729, scaffold293.30, scaffold295.10, scaffold295.101, scaffold295.46, scaffold296.103, scaffold296.58, scaffold298.27, scaffold298.72, scaffold3.1164, scaffold3.1222, scaffold3.1277, scaffold3.490, scaffold3.55, scaffold3.620, scaffold3.714, scaffold3.715, scaffold3.773, scaffold3.883, scaffold3.884, scaffold3.930, scaffold3.99, scaffold30.45, scaffold300.54, scaffold301.28, scaffold302.136, scaffold302.82, scaffold304.22, scaffold309.8, scaffold31.201, scaffold31.637, scaffold31.683, scaffold31.700, scaffold31.864, scaffold312.18, scaffold312.21, scaffold313.105, scaffold316.54, scaffold316.55, scaffold316.58, scaffold316.67, scaffold32.115, scaffold32.162, scaffold32.381, scaffold32.54, scaffold320.23, scaffold321.40, scaffold323.33, scaffold324.5, scaffold324.70, scaffold327.45, scaffold33.108, scaffold33.199, scaffold33.386, scaffold33.405, scaffold33.442, scaffold33.59, scaffold331.80, scaffold333.12, scaffold334.37, scaffold336.25, scaffold336.27, scaffold34.163, scaffold34.392, scaffold34.473, scaffold34.716, scaffold343.21, scaffold344.3, scaffold349.16, scaffold35.186, scaffold35.252, scaffold35.311, scaffold35.489, scaffold35.514, scaffold35.714, scaffold359.3, scaffold36.145, scaffold36.147, scaffold36.15, scaffold36.249, scaffold36.257, scaffold36.304, scaffold36.307, scaffold36.315, scaffold36.337, scaffold36.343, scaffold36.454, scaffold36.481, scaffold36.506, scaffold36.598, scaffold36.87, scaffold363.26, scaffold363.60, scaffold367.49, scaffold369.14, scaffold369.17, scaffold37.176, scaffold37.244, scaffold371.20, scaffold375.55, scaffold376.4, scaffold378.36, scaffold38.161, scaffold38.344, scaffold380.27, scaffold382.11, scaffold388.64, scaffold39.103, scaffold39.378, scaffold39.510, scaffold39.535, scaffold39.62, scaffold39.8, scaffold393.46, scaffold395.67, scaffold396.9, scaffold4.108, scaffold4.110, scaffold4.166, scaffold4.188, scaffold4.298, scaffold4.301, scaffold4.707, scaffold4.78, scaffold4.82, scaffold4.833, scaffold4.98, scaffold40.162, scaffold40.207, scaffold40.231, scaffold40.382, scaffold40.50, scaffold40.699, scaffold40.735, scaffold400.15, scaffold400.57, scaffold402.31, scaffold403.32, scaffold406.1, scaffold408.18, scaffold408.37, scaffold409.24, scaffold409.29, scaffold41.107, scaffold41.215, scaffold41.26, scaffold41.409, scaffold41.448, scaffold410.4, scaffold411.24, scaffold411.51, scaffold42.101, scaffold42.218, scaffold42.379, scaffold42.467, scaffold421.52, scaffold422.26, scaffold422.62, scaffold424.29, scaffold43.126, scaffold43.136, scaffold431.19, scaffold436.13, scaffold437.3, scaffold438.4, scaffold44.23, scaffold44.296, scaffold44.57, scaffold448.25, scaffold45.117, scaffold45.238, scaffold45.300, scaffold45.379, scaffold45.457, scaffold455.12, scaffold46.150, scaffold46.288, scaffold46.325, scaffold46.378, scaffold46.404, scaffold46.405, scaffold461.16, scaffold47.205, scaffold47.230, scaffold47.287, scaffold47.58, scaffold47.64, scaffold48.132, scaffold48.134, scaffold48.162, scaffold48.202, scaffold48.243, scaffold48.573, scaffold480.1, scaffold49.258, scaffold49.301, scaffold49.310, scaffold49.315, scaffold49.355, scaffold49.472, scaffold49.497, scaffold49.513, scaffold49.572, scaffold49.682, scaffold499.26, scaffold5.205, scaffold5.512, scaffold5.53, scaffold5.576, scaffold5.655, scaffold5.689, scaffold5.884, scaffold5.887, scaffold5.89, scaffold5.920, scaffold50.204, scaffold50.25, scaffold50.304, scaffold51.143, scaffold51.150, scaffold51.182, scaffold51.259, scaffold51.41, scaffold51.87, scaffold514.6, scaffold52.397, scaffold53.12, scaffold53.221, scaffold53.64, scaffold53.70, scaffold53.71, scaffold54.107, scaffold54.528, scaffold54.71, scaffold548.1, scaffold55.158, scaffold55.346, scaffold55.409, scaffold55.527, scaffold57.126, scaffold57.20, scaffold57.404, scaffold57.42, scaffold57.430, scaffold57.435, scaffold58.282, scaffold59.111, scaffold59.120, scaffold59.213, scaffold59.311, scaffold6.146, scaffold6.235, scaffold6.295, scaffold6.336, scaffold6.344, scaffold6.36, scaffold6.369, scaffold6.449, scaffold6.613, scaffold6.7, scaffold6.765, scaffold60.188, scaffold60.300, scaffold60.342, scaffold60.405, scaffold62.159, scaffold63.103, scaffold63.151, scaffold63.267, scaffold63.291, scaffold63.301, scaffold63.305, scaffold63.370, scaffold63.385, scaffold63.44, scaffold63.58, scaffold64.152, scaffold64.199, scaffold64.262, scaffold64.264, scaffold64.308, scaffold65.112, scaffold65.12, scaffold65.243, scaffold65.325, scaffold65.384, scaffold65.510, scaffold65.559, scaffold65.620, scaffold66.134, scaffold66.139, scaffold663.2, scaffold67.342, scaffold67.410, scaffold67.467, scaffold67.562, scaffold68.284, scaffold68.286, scaffold7.105, scaffold7.222, scaffold7.307, scaffold7.422, scaffold7.424, scaffold70.103, scaffold70.129, scaffold70.220, scaffold71.137, scaffold71.182, scaffold71.218, scaffold71.296, scaffold715.1, scaffold74.207, scaffold74.231, scaffold74.255, scaffold74.295, scaffold74.46, scaffold75.227, scaffold75.373, scaffold75.401, scaffold76.214, scaffold76.237, scaffold76.306, scaffold76.372, scaffold77.176, scaffold77.232, scaffold77.95, scaffold78.157, scaffold79.129, scaffold8.100, scaffold8.148, scaffold8.472, scaffold8.52, scaffold8.763, scaffold80.121, scaffold80.183, scaffold80.263, scaffold80.43, scaffold81.102, scaffold82.199, scaffold82.200, scaffold82.202, scaffold83.153, scaffold83.406, scaffold84.171, scaffold84.172, scaffold84.196, scaffold84.230, scaffold84.340, scaffold84.96, scaffold85.155, scaffold85.60, scaffold86.46, scaffold86.84, scaffold86.92, scaffold87.166, scaffold87.167, scaffold87.229, scaffold87.267, scaffold87.61, scaffold88.179, scaffold88.274, scaffold88.286, scaffold88.333, scaffold88.74, scaffold89.110, scaffold89.186, scaffold89.83, scaffold9.1018, scaffold9.339, scaffold9.41, scaffold9.460, scaffold9.474, scaffold9.667, scaffold9.803, scaffold9.843, scaffold9.902, scaffold91.185, scaffold91.72, scaffold92.178, scaffold92.261, scaffold92.407, scaffold93.167, scaffold93.219, scaffold93.34, scaffold94.149, scaffold94.197, scaffold94.201, scaffold94.210, scaffold94.25, scaffold94.261, scaffold94.402, scaffold96.441, scaffold96.95, scaffold97.190, scaffold97.94, scaffold98.275, scaffold98.314, scaffold98.83, scaffold99.322